Organism: Beta vulgaris subsp. vulgaris
Source: MapMan bin assignment (MapMan store resource 534)

Genes assigned to this bin (2):
- bv_042200_yhak
- nad3 (NADH dehydrogenase subunit 3)

MapMan bin: Cellular respiration > oxidative phosphorylation > NADH dehydrogenase complex > module P (proton translocation) > component ND3/NQO7
Identifier: 2.4.1.3.3
Parent bin: Cellular respiration > oxidative phosphorylation > NADH dehydrogenase complex > module P (proton translocation)
